Galactose metabolism in Carex littledalei

Class: Carbohydrate metabolism. Proteins placed by automatic annotation (unreviewed entries).

Member: UDP-glucose 4-epimerase (EC 5.1.3.2). Genes: FCM35_KLT15568 (A0A833REN1), FCM35_KLT11188 (A0A833V4H2)
  UDP-alpha-D-glucose = UDP-alpha-D-galactose [RHEA:22168]
Other members. Genes: FCM35_KLT13676 (A0A833QEA3), FCM35_KLT00690 (A0A833RMP8)
